Phenylacetate degradation in Slackia exigua ATCC 700122

Class: Aromatic compound metabolism. Proteins placed by automatic annotation (unreviewed entries).

Member: phenylacetate--CoA ligase (EC 6.2.1.30). Genes: paaK (HMPREF0762_01673, D0WIJ8)
  2-phenylacetate + ATP + CoA = phenylacetyl-CoA + AMP + diphosphate [RHEA:20956]
